# Valine, leucine and isoleucine biosynthesis - Rhizobium gallicum bv. gallicum
KEGG pathway rga00290
Organism: Rhizobium gallicum bv. gallicum (Prokaryotes > Bacteria > Alphaproteobacteria > Rhizobium)
Projected from a reference pathway through KEGG orthologs, so not all of it need apply to this organism.
Class: Metabolism > Amino acid metabolism

[Valine/isoleucine biosynthesis, pyruvate => valine / 2-oxobutanoate => isoleucine (module M00019, complete in this genome)]
1) Pyruvate => (S)-2-Acetolactate. (S)-2-Acetolactate + CO2 <=> 2 Pyruvate (R00226, EC 2.2.1.6). Catalysed by acetolactate synthase I/II/III large subunit: RGR602_CH02529, ilvI (RGR602_CH02438), RGR602_PC00080; acetolactate synthase I/III small subunit: ilvH (RGR602_CH02437).
2) (S)-2-Acetolactate <=> 3-Hydroxy-3-methyl-2-oxobutanoic acid (R05071, EC 1.1.1.86). Catalysed by ketol-acid reductoisomerase: ilvC (RGR602_CH02410).
3) 3-Hydroxy-3-methyl-2-oxobutanoic acid <=> (R)-2,3-Dihydroxy-3-methylbutanoate. (R)-2,3-Dihydroxy-3-methylbutanoate + NADP+ <=> 3-Hydroxy-3-methyl-2-oxobutanoic acid + NADPH + H+ (R04440, EC 1.1.1.86). Catalysed by ketol-acid reductoisomerase: ilvC.
  Alternative to steps 2-3: (S)-2-Acetolactate => (R)-2,3-Dihydroxy-3-methylbutanoate. (R)-2,3-Dihydroxy-3-methylbutanoate + NADP+ <=> (S)-2-Acetolactate + NADPH + H+ (R04439, EC 1.1.1.86). Catalysed by ketol-acid reductoisomerase: ilvC.
4) (R)-2,3-Dihydroxy-3-methylbutanoate => 3-Methyl-2-oxobutanoic acid. (R)-2,3-Dihydroxy-3-methylbutanoate <=> 3-Methyl-2-oxobutanoic acid + H2O (R04441, EC 4.2.1.9). Catalysed by dihydroxy-acid dehydratase: ilvD-1 (RGR602_CH01610).
5) 3-Methyl-2-oxobutanoic acid => L-Valine. L-Valine + 2-Oxoglutarate <=> 3-Methyl-2-oxobutanoic acid + L-Glutamate (R01214, EC 2.6.1.42). Catalysed by branched-chain amino acid aminotransferase: ilvE (RGR602_CH02639), RGR602_CH01118.
6) New starting compound: 2-Oxobutanoate => (S)-2-Aceto-2-hydroxybutanoate. Pyruvate + 2-Oxobutanoate <=> (S)-2-Aceto-2-hydroxybutanoate + CO2 (R08648, EC 2.2.1.6). Catalysed by acetolactate synthase I/II/III large subunit: RGR602_CH02529, ilvI, RGR602_PC00080; acetolactate synthase I/III small subunit: ilvH.
7) (S)-2-Aceto-2-hydroxybutanoate <=> (R)-3-Hydroxy-3-methyl-2-oxopentanoate (R05069, EC 1.1.1.86). Catalysed by ketol-acid reductoisomerase: ilvC.
8) (R)-3-Hydroxy-3-methyl-2-oxopentanoate <=> (R)-2,3-Dihydroxy-3-methylpentanoate. (R)-2,3-Dihydroxy-3-methylpentanoate + NADP+ <=> (R)-3-Hydroxy-3-methyl-2-oxopentanoate + NADPH + H+ (R05068, EC 1.1.1.86). Catalysed by ketol-acid reductoisomerase: ilvC.
9) (R)-2,3-Dihydroxy-3-methylpentanoate => (S)-3-Methyl-2-oxopentanoic acid. (R)-2,3-Dihydroxy-3-methylpentanoate <=> (S)-3-Methyl-2-oxopentanoic acid + H2O (R05070, EC 4.2.1.9). Catalysed by dihydroxy-acid dehydratase: ilvD-1.
10) (S)-3-Methyl-2-oxopentanoic acid => L-Isoleucine. L-Isoleucine + 2-Oxoglutarate <=> (S)-3-Methyl-2-oxopentanoic acid + L-Glutamate (R02199, EC 2.6.1.42). Catalysed by branched-chain amino acid aminotransferase: ilvE, RGR602_CH01118.

[Leucine biosynthesis, 2-oxoisovalerate => 2-oxoisocaproate (module M00432, complete in this genome)]
1) 3-Methyl-2-oxobutanoic acid + Acetyl-CoA => alpha-Isopropylmalate. alpha-Isopropylmalate + CoA <=> Acetyl-CoA + 3-Methyl-2-oxobutanoic acid + H2O (R01213, EC 2.3.3.13). Catalysed by 2-isopropylmalate synthase: RGR602_CH01316, leuA (RGR602_CH02697).
2) alpha-Isopropylmalate <=> (2R,3S)-3-Isopropylmalate. alpha-Isopropylmalate <=> 2-Isopropylmaleate + H2O (R03968, EC 4.2.1.33). Catalysed by 3-isopropylmalate/(R)-2-methylmalate dehydratase large subunit: leuC (RGR602_CH03882); 3-isopropylmalate/(R)-2-methylmalate dehydratase small subunit: leuD (RGR602_CH04021). Then: (2R,3S)-3-Isopropylmalate <=> 2-Isopropylmaleate + H2O (R04001, EC 4.2.1.33). Catalysed by 3-isopropylmalate/(R)-2-methylmalate dehydratase large subunit: leuC; 3-isopropylmalate/(R)-2-methylmalate dehydratase small subunit: leuD.
3) (2R,3S)-3-Isopropylmalate => 4-Methyl-2-oxopentanoate. (2R,3S)-3-Isopropylmalate + NAD+ <=> (2S)-2-Isopropyl-3-oxosuccinate + NADH + H+ (R04426, EC 1.1.1.85). Catalysed by 3-isopropylmalate dehydrogenase: leuB-1 (RGR602_CH04022), leuB-2 (RGR602_PA00062). Then: 4-Methyl-2-oxopentanoate + CO2 <=> (2S)-2-Isopropyl-3-oxosuccinate (R01652). Non-enzymatic.

[Isoleucine biosynthesis, pyruvate => 2-oxobutanoate (module M00535, partly present)]
1) Pyruvate => (R)-2-Methylmalate. Reaction R07399. No gene is listed for this step.
2) (R)-2-Methylmalate => 2-Methylmaleate. (R)-2-Methylmalate <=> 2-Methylmaleate + H2O (R03896, EC 4.2.1.35). Catalysed by 3-isopropylmalate/(R)-2-methylmalate dehydratase large subunit: leuC; 3-isopropylmalate/(R)-2-methylmalate dehydratase small subunit: leuD.
3) 2-Methylmaleate => D-erythro-3-Methylmalate. 2-Methylmaleate + H2O <=> D-erythro-3-Methylmalate (R03898, EC 4.2.1.35). Catalysed by 3-isopropylmalate/(R)-2-methylmalate dehydratase large subunit: leuC; 3-isopropylmalate/(R)-2-methylmalate dehydratase small subunit: leuD.
4) D-erythro-3-Methylmalate => 2-Oxobutanoate. 2-Oxobutanoate + CO2 + NADH + H+ <=> D-erythro-3-Methylmalate + NAD+ (R00994, EC 1.1.1.85). Catalysed by 3-isopropylmalate dehydrogenase: leuB-1, leuB-2.

[Further reactions]
  L-Threonine => 2-Oxobutanoate. L-Threonine <=> 2-Oxobutanoate + Ammonia (R00996, EC 4.3.1.19). Catalysed by threonine dehydratase: RGR602_CH00350, RGR602_CH03433, RGR602_PC01668, eutB (RGR602_PC02177), ilvA (RGR602_CH01647).
  L-Leucine <=> 4-Methyl-2-oxopentanoate. L-Leucine + 2-Oxoglutarate <=> 4-Methyl-2-oxopentanoate + L-Glutamate (R01090, EC 2.6.1.42). Catalysed by branched-chain amino acid aminotransferase: ilvE, RGR602_CH01118.

[Modules complete in this genome]
  Valine/isoleucine biosynthesis, pyruvate => valine / 2-oxobutanoate => isoleucine (M00019)
  Isoleucine biosynthesis, threonine => 2-oxobutanoate => isoleucine (M00570)
  Leucine biosynthesis, 2-oxoisovalerate => 2-oxoisocaproate (M00432)
